# RNA biosynthesis > transcriptional activation > HB (Homeobox) superfamily > KNOX transcription factor

Organism: Arabidopsis thaliana
Source: MapMan bin assignment (Mercator4 X4, Ensembl Plants 39)

Genes assigned to this bin (7):
STM, KNAT4, KNAT6, KNAT1, KNAT5, KNAT2, KNAT3

Identifier: 15.7.3.4
Parent bin: RNA biosynthesis > transcriptional activation > HB (Homeobox) superfamily
